# Exopolysaccharide biosynthesis - Alterisphingorhabdus coralli
KEGG pathway acoa00543
Organism: Alterisphingorhabdus coralli (Prokaryotes > Bacteria > Alphaproteobacteria > Alterisphingorhabdus)
The steps and any description are KEGG's general ones. This genome's genes are matched to them by orthology.
Only part of this genome's gene assignments is listed here.
Class: Metabolism > Glycan biosynthesis and metabolism

Extracellular polysaccharides or exopolysaccharides (EPS) are diverse macromolecules synthesized by microorganisms and secreted into the surrounding environment. Major parts of biofilms for bacterial communities are formed by exopolysaccharides, such as colonic acid, alginate, Psl polysaccharide, poly-N-acetyl-glucosamine and vibrio polysaccharide. Other examples of EPSs include amylovoran and stewartan in plant-pathogenic bacteria, as well as industrially used xanthan.

Genes:
epsC (RB602_10295): serine O-acetyltransferase [K00640; EC 2.3.1.30]
